EMBL GEMs Nitratireductor soli ZZ 1: Polyprenyl Metabolism
Organism: Nitratireductor soli ZZ 1
3 reactions and 2 genes.
The model file names no subsystems; reactions are grouped by the subsystem or pathway that their identifiers have in BiGG, VMH, KEGG or MetaCyc, so a group may be only a fragment of its pathway.

1. Decaprenyl synthase, EC 2.5.1.91
   Farnesyl diphosphate + 7 Isopentenyl diphosphate -> 7 Diphosphate + All trans Decaprenyl diphosphate  (cytosol)
   Genes: WP_087587061.1

2. Undecaprenyl-diphosphate synthase
   Isopentenyl diphosphate + All trans Decaprenyl diphosphate -> Diphosphate + Undecaprenyl diphosphate  (cytosol)
   Genes: WP_087587061.1

3. 2C-methyl-D-erythritol 2,4 cyclodiphosphate dehydratase
   2-C-methyl-D-erythritol 2,4-cyclodiphosphate + H+ -> 1-hydroxy-2-methyl-2-(E)-butenyl 4-diphosphate + H2O  (cytosol)
   Genes: WP_048645191.1